Organism: Mus musculus (translated from human by orthology)
Evidence: text mining, prediction, high-throughput screens or automatic expansion of pathway diagrams; not curated as such by hand

Text-mined or predicted regulation:
- E2f4 (Transcription factor E2F4) regulates transcription of [this gene product] [HTRIdb, PAZAR, DoRothEA confidence D; PMID 17531812]
- Yy1 (Transcriptional repressor protein YY1) represses transcription of [this gene product] [ORegAnno, DoRothEA confidence D; PMID 22951020]
- Transcription factors without a cited paper, each regulates transcription of [this gene product]: Cbx2, Cebpb, Cebpg, Esr2, Hhex, Hnf4g, Klf6, Mybl2, Nr1h2, Sox13, Sox9, Tcf4, Tcf7l2, Usf1, Usf2 [ReMap, DoRothEA confidence D]; Cdx2 [JASPAR, ReMap, DoRothEA confidence C]; Cebpa, Ctcf, Egr1, Ets1, Fos, Foxa1, Gata2, Gata3, Mitf, Stat1, Tal1, Tfap2c [PAZAR, DoRothEA confidence D]; Hnf4a [PAZAR, ReMap, DoRothEA confidence B]

Target: Capza2
Identifier: P47754
Protein name: F-actin-capping protein subunit alpha-2